Organism: Mariprofundus erugo. Proteins placed by automatic annotation (unreviewed entries).

Member: glucose-1-phosphate adenylyltransferase (EC 2.7.7.27). Genes: glgC (FEF65_10450, A0A5R9GMA4)
  alpha-D-glucose 1-phosphate + ATP + H(+) = ADP-alpha-D-glucose + diphosphate [RHEA:12120]
Member: starch synthase (EC 2.4.1.21). Genes: glgA (FEF65_11765, A0A5R9GLW4)
  [(1->4)-alpha-D-glucosyl](n) + ADP-alpha-D-glucose = [(1->4)-alpha-D-glucosyl](n+1) + ADP + H(+) [RHEA:18189]
Other members. Genes: glgB (FEF65_10460, A0A5R9GPM0)

Pathway: glycogen biosynthesis (glycan biosynthesis) in Mariprofundus erugo.
